NAD biosynthesis in Dehalogenimonas etheniformans GP

Genome GCF_014672715.2 (Chloroflexota); 7 of 9 orthologous groups present.

- NadB, Aspartate oxidase (COG0029; EC 1.4.3.16): HX448_RS08750 (WP_102331525.1, 511 aa)
  L-aspartate + O2 = iminosuccinate + H2O2
- NadA, Quinolinate synthase (COG0379; EC 2.5.1.72): HX448_RS07100 (WP_102329963.1, 303 aa)
  iminosuccinate + dihydroxyacetone phosphate = quinolinate + phosphate + 2 H2O + H(+)
- NadC, Nicotinate-nucleotide pyrophosphorylase (COG0157; EC 2.4.2.19): HX448_RS08745 (WP_102331524.1, 287 aa)
  nicotinate beta-D-ribonucleotide + CO2 + diphosphate = quinolinate + 5-phospho-alpha-D-ribose 1-diphosphate + 2 H(+)
- PncB, Nicotinate phosphoribosyltransferase (COG1488; EC 6.3.4.21): HX448_RS09635 (WP_102330994.1, 341 aa)
  5-phospho-alpha-D-ribose 1-diphosphate + nicotinate + ATP + H2O = nicotinate beta-D-ribonucleotide + ADP + phosphate + diphosphate
- NadD, Nicotinate mononucleotide adenylyltransferase (COG1057; EC 2.7.7.18): HX448_RS10375 (WP_226846774.1, 200 aa)
  nicotinate beta-D-ribonucleotide + ATP + H(+) = deamido-NAD(+) + diphosphate
- NadE, NAD+ synthase (COG0171; EC 6.3.1.5): HX448_RS03795 (WP_190259831.1, 336 aa), HX448_RS05225 (WP_102330298.1, 578 aa)
  deamido-NAD(+) + NH4(+) + ATP = AMP + diphosphate + NAD(+) + H(+)
- PncC, Nicotinamide mononucleotide deamidase (COG1546; EC 3.5.1.42): HX448_RS02695 (WP_102330634.1, 161 aa)
  beta-nicotinamide D-ribonucleotide + H2O = nicotinate beta-D-ribonucleotide + NH4(+)
Not found in this genome: NadR (COG1056), NadR3 (COG3172)
